KDO(2)-lipid A biosynthesis in Aeromonas simiae

Class: Glycolipid biosynthesis. Proteins placed by automatic annotation (unreviewed entries).

Sub-pathway: KDO(2)-lipid A from CMP-3-deoxy-D-manno-octulosonate and lipid IV(A)
Step 3 of 4: Kdo2-lipid IVA acyltransferase (EC 2.3.1.241). Genes: lpxL (FE240_01860, A0A5J6WUJ5)
  an alpha-Kdo-(2->4)-alpha-Kdo-(2->6)-lipid IVA + a fatty acyl-[ACP] = an alpha-Kdo-(2->4)-alpha-Kdo-(2->6)-(acyl)-lipid IVA + holo-[ACP] [RHEA:69396]
Step 4 of 4: acyl-Kdo2-lipid IVA acyltransferase (EC 2.3.1.243). Genes: lpxM (FE240_07685, A0A5J6WUI2), msbB (FE240_04615, A0A5J6X235)
  an alpha-Kdo-(2->4)-alpha-Kdo-(2->6)-(acyl)-lipid IVA + a fatty acyl-[ACP] = an alpha-Kdo-(2->4)-alpha-Kdo-(2->6)-lipid A + holo-[ACP] [RHEA:69400]

Not placed at a step:
Other members. Genes: acpP (FE240_08165, A0A5J6WU62)
